Carbohydrate metabolism > nucleotide sugar biosynthesis > UDP-L-arabinose biosynthesis > salvage biosynthesis
Arabidopsis thaliana, MapMan bin assignment (PLAZA 5.0)

Identifier: 3.13.7.2
Parent bin: Carbohydrate metabolism > nucleotide sugar biosynthesis > UDP-L-arabinose biosynthesis
Child terms with annotated genes: Carbohydrate metabolism > nucleotide sugar biosynthesis > UDP-L-arabinose biosynthesis > salvage biosynthesis > L-arabinose kinase (2)

Carbohydrate metabolism > nucleotide sugar biosynthesis > UDP-L-arabinose biosynthesis > salvage biosynthesis > L-arabinose kinase (2):
AT3G42850, ARA1
